Pathway: Pentose and glucuronate interconversions - Ictalurus furcatus (blue catfish)
KEGG pathway ifu00040
Organism: Ictalurus furcatus (blue catfish) (Eukaryotes > Animals > Fishes > Siluriformes)
The steps and any description are KEGG's general ones. This genome's genes are matched to them by orthology.
Class: Metabolism > Carbohydrate metabolism

Glucuronate pathway (uronate pathway) (module M00014, complete in this genome)
(1) UDP-glucose <=> UDP-glucuronate. UDP-glucose + H2O + 2 NAD+ <=> UDP-glucuronate + 2 NADH + 2 H+ (R00286, EC 1.1.1.22). Catalysed by UDPglucose 6-dehydrogenase: ugdh (128604149).
(2) UDP-glucuronate <=> beta-D-Glucuronoside. UDP-glucuronate + ROH <=> UDP + beta-D-Glucuronoside (R01383, EC 2.4.1.17). Catalysed by glucuronosyltransferase: 128599050, 128602176, 128602177, 128603912, 128603914, 128603915, ugt5f1 (128606460), ugt5e1 (128608317), 128608443, ugt5g1 (128610213), 128618154.
(3) beta-D-Glucuronoside => D-Glucuronate. H2O + beta-D-Glucuronoside <=> D-Glucuronate + Alcohol (R01478, EC 3.2.1.31). Catalysed by beta-glucuronidase: gusb (128603890); klotho: kl (128620436).
(4) D-Glucuronate <=> L-Gulonate. L-Gulonate + NADP+ <=> D-Glucuronate + NADPH + H+ (R01481, EC 1.1.1.2). Catalysed by alcohol dehydrogenase (NADP+): akr1a1b (128615075).
(5) L-Gulonate <=> 3-Dehydro-L-gulonate. L-Gulonate + NAD+ <=> 3-Dehydro-L-gulonate + NADH + H+ (R02640, EC 1.1.1.45). Catalysed by L-gulonate 3-dehydrogenase: cryl1 (128609128).
(6) 3-Dehydro-L-gulonate <=> L-Xylulose. Reaction R01905. No gene is listed for this step.
(7) L-Xylulose <=> Xylitol. Xylitol + NADP+ <=> L-Xylulose + NADPH + H+ (R01904, EC 1.1.1.10). Catalysed by L-xylulose reductase: dcxr (128617018).
(8) Xylitol <=> D-Xylulose. Xylitol + NAD+ <=> D-Xylulose + NADH + H+ (R01896, EC 1.1.1.14). Catalysed by L-iditol 2-dehydrogenase: sord (128602636).
(9) D-Xylulose <=> D-Xylulose 5-phosphate. ATP + D-Xylulose <=> ADP + D-Xylulose 5-phosphate (R01639, EC 2.7.1.17). Catalysed by xylulokinase: xylb (128613991).

Further reactions
* D-Glucose 1-phosphate => UDP-glucose. UTP + D-Glucose 1-phosphate <=> Diphosphate + UDP-glucose (R00289, EC 2.7.7.9). Catalysed by UTP--glucose-1-phosphate uridylyltransferase: 128602240, ugp2b (128612598).
* D-Glucuronate <=> D-Glucuronate 1-phosphate. ATP + D-Glucuronate <=> ADP + D-Glucuronate 1-phosphate (R01476, EC 2.7.1.43). Catalysed by glucuronokinase: gkup (128621116).
* Xylitol <=> D-Xylose. Xylitol + NADP+ <=> D-Xylose + NADPH + H+ (R01431, EC 1.1.1.21). Catalysed by aldehyde reductase: akr1b1.2 (128623507).
* D-Xylose => D-Xylonolactone. D-Xylose + NADP+ <=> D-Xylonolactone + NADPH + H+ (R01430, EC 1.1.1.179). Catalysed by dihydrodiol dehydrogenase / D-xylose 1-dehydrogenase (NADP): dhdh.2 (128606458).
* D-Xylose <=> D-Xylulose (R01432, EC 5.3.1.5). Catalysed by xylose isomerase: 128599567.
* D-Ribulose 5-phosphate <=> D-Xylulose 5-phosphate (R01529, EC 5.1.3.1). Catalysed by ribulose-phosphate 3-epimerase: rpe (128608530).
* D-Ribulose <=> D-Ribulose 5-phosphate. ATP + D-Ribulose <=> ADP + D-Ribulose 5-phosphate (R01526, EC 2.7.1.47). Catalysed by D-ribulokinase: fggy (128610443).
* L-Arabitol <=> L-Arabinose. L-Arabitol + NAD+ <=> L-Arabinose + NADH + H+ (R01758, EC 1.1.1.21). Catalysed by aldehyde reductase: akr1b1.2.
* L-Arabitol <=> L-Arabinose. L-Arabitol + NADP+ <=> L-Arabinose + NADPH + H+ (R01759, EC 1.1.1.21). Catalysed by aldehyde reductase: akr1b1.2.
* D-Ribitol 5-phosphate <=> CDP-ribitol. CTP + D-Ribitol 5-phosphate <=> Diphosphate + CDP-ribitol (R02921, EC 2.7.7.40). Catalysed by D-ribitol-5-phosphate cytidylyltransferase: crppa (128621324).

Modules complete in this genome
* Glucuronate pathway (uronate pathway) (M00014)
